DTDP-L-rhamnose biosynthesis in Methylogaea oryzae

Class: Carbohydrate biosynthesis. Proteins placed by automatic annotation (unreviewed entries).

Member: dTDP-4-dehydrorhamnose 3,5-epimerase (EC 5.1.3.13). Genes: rfbC-1 (MoryE10_05140, A0A8D4VKQ4)
  dTDP-4-dehydro-6-deoxy-alpha-D-glucose = dTDP-4-dehydro-beta-L-rhamnose [RHEA:16969]
